Organism: Spirodela polyrhiza
Source: MapMan bin assignment (MapMan store resource 545)

Genes assigned to this bin (1):
- spipo0g0020400

MapMan bin: Vesicle trafficking > anterograde trafficking > vesicle tethering > TRAPP-I tethering complex > component TRAPPC4/TRS23
Identifier: 22.1.3.1.4
Parent bin: Vesicle trafficking > anterograde trafficking > vesicle tethering > TRAPP-I tethering complex
